(R)-mevalonate biosynthesis in Eufriesea mexicana

Class: Metabolic intermediate biosynthesis. Proteins placed by automatic annotation (unreviewed entries).

Sub-pathway: (R)-mevalonate from acetyl-CoA
Step 3 of 3: hydroxymethylglutaryl-CoA reductase (NADPH) (EC 1.1.1.34). Genes: WN48_10837 (A0A310S9D4)
  (R)-mevalonate + 2 NADP(+) + CoA = (3S)-3-hydroxy-3-methylglutaryl-CoA + 2 NADPH + 2 H(+) [RHEA:15989]
